A KEGG organism pathway
Organism: Treponema sp. OMZ 838 (Prokaryotes > Bacteria > Spirochaetota > Treponema)
The steps and any description are KEGG's general ones. This genome's genes are matched to them by orthology.

Reactions
* Acetyl-CoA => Acetoacetyl-CoA. 2 Acetyl-CoA <=> CoA + Acetoacetyl-CoA (R00238, EC 2.3.1.9). Catalysed by acetyl-CoA C-acetyltransferase: JO41_10320.
* 2-Phosphoglycolate => Glycolate. 2-Phosphoglycolate + H2O <=> Glycolate + Orthophosphate (R01334, EC 3.1.3.18). Catalysed by phosphoglycolate phosphatase: JO41_09115.
* Hydroxypyruvate => D-Glycerate. D-Glycerate + NAD+ <=> Hydroxypyruvate + NADH + H+ (R01388, EC 1.1.1.29). Catalysed by glycerate dehydrogenase: JO41_10870.
* Glycolate <=> Glyoxylate. Glycolate + NAD+ <=> Glyoxylate + NADH + H+ (R00717, EC 1.1.1.29). Catalysed by glycerate dehydrogenase: JO41_10870.
* 4-Hydroxy-2-oxoglutarate <=> Pyruvate + Glyoxylate (R00470, EC 4.1.3.42). Catalysed by 2-dehydro-3-deoxyphosphogluconate aldolase / (4S)-4-hydroxy-2-oxoglutarate aldolase: JO41_02855.

The pathway described above: Glyoxylate and dicarboxylate metabolism - Treponema sp. OMZ 838
KEGG pathway trm00630
Class: Metabolism > Carbohydrate metabolism
